A KEGG organism pathway
Organism: Ottowia oryzae (Prokaryotes > Bacteria > Betaproteobacteria > Ottowia)
Derived from the reference map by orthology, which does not show that the pathway is active here.

Reactions:
- O-1-Alk-1-enyl-2-acyl-sn-glycero-3-phosphoethanolamine => 1-(1-Alkenyl)-sn-glycero-3-phosphoethanolamine. O-1-Alk-1-enyl-2-acyl-sn-glycero-3-phosphoethanolamine + H2O <=> 1-(1-Alkenyl)-sn-glycero-3-phosphoethanolamine + Carboxylate (R07379, EC 3.1.1.4). Catalysed by phospholipase A1/A2: C6570_03900.
- 1-Radyl-2-acyl-sn-glycero-3-phosphocholine => 1-Organyl-2-lyso-sn-glycero-3-phosphocholine. 1-Radyl-2-acyl-sn-glycero-3-phosphocholine + H2O <=> 1-Organyl-2-lyso-sn-glycero-3-phosphocholine + Carboxylate (R07387, EC 3.1.1.4). Catalysed by phospholipase A1/A2: C6570_03900.

Name of this pathway: Ether lipid metabolism - Ottowia oryzae
KEGG pathway otk00565
Class: Metabolism > Lipid metabolism
